Polyketide sugar unit biosynthesis - Vibrio vulnificus 93U204
KEGG pathway vvl00523
Organism: Vibrio vulnificus 93U204 (Prokaryotes > Bacteria > other Gammaproteobacteria > Vibrio)
Derived from the reference map by orthology, which does not show that the pathway is active here.
Class: Metabolism > Metabolism of terpenoids and polyketides

dTDP-L-Rha biosynthesis, Glc-1P => dTDP-L-Rha (module M00793, partly present):
1. D-Glucose 1-phosphate => dTDP-glucose. dTTP + D-Glucose 1-phosphate <=> Diphosphate + dTDP-glucose (R02328, EC 2.7.7.24). Catalysed by glucose-1-phosphate thymidylyltransferase: VV93_v1c02910.
2. dTDP-glucose => dTDP-4-oxo-6-deoxy-D-glucose. dTDP-glucose <=> dTDP-4-oxo-6-deoxy-D-glucose + H2O (R06513, EC 4.2.1.46). Catalysed by dTDP-glucose 4,6-dehydratase: VV93_v1c02900.
3. dTDP-4-oxo-6-deoxy-D-glucose => dTDP-4-dehydro-beta-L-rhamnose. Reaction R06514. No gene is listed for this step.
4. dTDP-4-dehydro-beta-L-rhamnose => dTDP-L-rhamnose. dTDP-L-rhamnose + NADP+ <=> dTDP-4-dehydro-beta-L-rhamnose + NADPH + H+ (R02777, EC 1.1.1.133). Catalysed by dTDP-4-dehydrorhamnose reductase: VV93_v1c03310.

Compounds on the reference map, across all species:
D-Glucose 1-phosphate; dTDP-4-dehydro-beta-L-rhamnose; dTDP-glucose; dTDP-6-deoxy-beta-L-talose; dTDP-L-rhamnose; dTDP-4-amino-4,6-dideoxy-D-glucose; dTDP-D-glucuronate; dTDP-3,4-dioxo-2,6-dideoxy-D-glucose; dTDP-D-fucose; dTDP-4-dimethylamino-4,6-dideoxy-5-C-methyl-D-allose; dTDP-4-oxo-5-C-methyl-L-rhamnose; dTDP-4-amino-4,6-dideoxy-5-C-methyl-D-allose; dTDP-4-oxo-6-deoxy-D-glucose; dTDP-3-oxo-6-deoxy-D-glucose; dTDP-3-oxo-4,6-dideoxy-D-glucose; dTDP-3-amino-3,4,6-trideoxy-D-glucose; dTDP-D-desosamine; dTDP-6-deoxy-D-allose; dTDP-3-methyl-4-oxo-2,6-dideoxy-L-allose; dTDP-L-mycarose; Maltol; dTDP-L-megosamine; dTDP-L-olivose; dTDP-L-oleandrose; dTDP-4-oxo-2,6-dideoxy-D-glucose; dTDP-3-amino-3,6-dideoxy-D-glucose; dTDP-4-oxo-6-deoxy-D-allose; dTDP-4-oxo-2,6-dideoxy-L-mannose; dTDP-4-oxo-2,6-dideoxy-D-allose; dTDP-D-mycaminose; dTDP-3-amino-2,3,6-trideoxy-4-keto-D-glucose; dTDP-5-dimethyl-L-lyxose; dTDP-3-oxo-2,6-dideoxy-D-glucose; dTDP-2,6-dideoxy-D-kanosamine; dTDP-D-angolosamine; dTDP-4-oxo-2,3,6-trideoxy-D-glucose; dTDP-4-amino-2,3,4,6-tetradeoxy-D-glucose; dTDP-D-forosamine; dTDP-3-methyl-4-oxo-2,6-dideoxy-D-glucose; dTDP-3-amino-3,6-dideoxy-alpha-D-galactopyranose; dTDP-3-dimethylamino-3,6-dideoxy-alpha-D-galactopyranose; dTDP-3-dehydro-6-deoxy-alpha-D-galactopyranose; dTDP-3-acetamido-3,6-dideoxy-alpha-D-galactopyranose; dTDP-alpha-D-fucofuranose; dTDP-3-O-methyl-4-oxo-2,6-dideoxy-L-mannose; dTDP-3-N,N-dimethylamino-2,3,6-trideoxy-4-keto-D-glucose; dTDP-3-N,N-dimethylamino-4-oxo-2,3,6-trideoxy-L-allose; dTDP-4-hydroxyamino-4,6-dideoxy-alpha-D-glucose; dTDP-4-deoxy-4-thio-alpha-D-digitoxose; dTDP-3-O-methyl-beta-L-rhamnose; dTDP-4-oxo-alpha-D-xylose; dTDP-4-oxo-2-deoxy-alpha-D-pentos-2-ene; dTDP-4-oxo-2-deoxy-beta-L-xylose; dTDP-4-amino-2,4-dideoxy-beta-L-xylose; dTDP-4-methylamino-2,4-dideoxy-beta-L-xylose; dTDP-4-ethylamino-3-O-methyl-2,4-dideoxy-L-threo-pentopyranose; dTDP-3-methyl-4-oxo-alpha-D-ribopyranose; dTDP-madurosamine

Related pathways:
  Novobiocin biosynthesis; Amino sugar and nucleotide sugar metabolism; Streptomycin biosynthesis
